2080845.3 (emmamglass/ProbioticsAndWomensHealth): Terpenoid backbone biosynthesis
Organism: Candidatus Nanoperiomorbus periodonticus
8 reactions and 2 genes.
The model file names no subsystems; reactions are grouped by the subsystem or pathway that their identifiers have in BiGG, VMH, KEGG or MetaCyc, so a group may be only a fragment of its pathway.
The model names genes by KEGG entries, such as thep:DYI95_005535. These are probably homologs, not this organism's own genes.

reaction | equation | compartment | EC | gene rule | PMID
rxn26481_c: (E)-4-hydroxy-3-methylbut-2-en-1-yl diphosphate reductase | 1-Hydroxy-2-methyl-2-butenyl 4-diphosphate + NADH + H+ -> DMAPP + H2O + NAD | cytosol | 1.17.1.2 | thep:DYI95_005535 | -
rxn19956_c: (E)-4-hydroxy-3-methylbut-2-en-1-yl diphosphate reductase | NADPH + H+ + 1-Hydroxy-2-methyl-2-butenyl 4-diphosphate -> NADP + Isopentenyldiphosphate + H2O | cytosol | 1.17.1.2 | thep:DYI95_005535 | -
rxn32376_c: Di-Trans,Poly-Cis-Decaprenyl-Diphosphate:Isopentenyl-Diphosphate | trans,trans,cis-Geranylgeranyl diphosphate + 7 Isopentenyldiphosphate -> 7 PPi + 7 H+ + Bactoprenyl diphosphate | cytosol | 2.5.1.31 | sbe:RAAC3_TM7C01G0566 | -
rxn01466_c: Geranyl-diphosphate:isopentenyl-diphosphate geranyltrans-transferase | Isopentenyldiphosphate + Geranyldiphosphate -> Farnesyldiphosphate + PPi + H+ | cytosol | 2.5.1.10 | - | -
rxn20839_c: Isopentenyl Phosphate Kinase | Isopentenyl phosphate + ATP + H+ <-> ADP + Isopentenyldiphosphate | cytosol | 2.7.4.-, 2.7.4.26 | - | -
rxn01500_c: (R)-Mevalonate:NAD+ oxidoreductase (CoA-acetylating) | Mevalonic acid + 2 NAD + CoA <-> HMG-CoA + 2 NADH + 2 H+ | cytosol | 1.1.1.88 | - | -
rxn01501_c: (R)-Mevalonate:NADP+ oxidoreductase (CoA acylating) | 2 NADP + CoA + Mevalonic acid <-> 2 NADPH + 2 H+ + HMG-CoA | cytosol | 1.1.1.34 | - | -
rxn20204_c: Mevalonate Kinase | ATP + Mevalonic acid <-> 5-phosphomevalonate + ADP + H+ | cytosol | 2.7.1.36 | - | -